GDP-L-fucose biosynthesis via de novo pathway in Kribbella pratensis

Class: Nucleotide-sugar biosynthesis. Proteins placed by automatic annotation (unreviewed entries).

Sub-pathway: GDP-L-fucose from GDP-alpha-D-mannose
Step 2 of 2: GDP-L-fucose synthase (EC 1.1.1.271). Genes: fcl (EV653_0773, A0A4R8CH28)
  GDP-beta-L-fucose + NADP(+) = GDP-4-dehydro-alpha-D-rhamnose + NADPH + H(+) [RHEA:18885]
